MapMan bin: Multi-process regulation > ppGpp (hyperphosphorylated guanylate) signalling
Species: Solanum lycopersicum
Database: MapMan bin assignment (MapMan store resource 539)
Identifier: 27.13
Parent bin: Multi-process regulation
Child terms with annotated genes: Multi-process regulation > ppGpp (hyperphosphorylated guanylate) signalling > ppGpp synthetase (CRSH) (1); Multi-process regulation > ppGpp (hyperphosphorylated guanylate) signalling > bifunctional ppGpp synthetase and hydrolase (RSH) (1); Multi-process regulation > ppGpp (hyperphosphorylated guanylate) signalling > ppGpp hydrolase (RSH1) (2)

Multi-process regulation > ppGpp (hyperphosphorylated guanylate) signalling > ppGpp synthetase (CRSH) (1):
- LOC101250287 (probable GTP diphosphokinase CRSH, chloroplastic)

Multi-process regulation > ppGpp (hyperphosphorylated guanylate) signalling > bifunctional ppGpp synthetase and hydrolase (RSH) (1):
- LOC101251456 (probable GTP diphosphokinase RSH2, chloroplastic)

Multi-process regulation > ppGpp (hyperphosphorylated guanylate) signalling > ppGpp hydrolase (RSH1) (2):
LOC101253322, LOC101266068
